Coenzyme A biosynthesis in Cellulosimicrobium protaetiae

Class: Cofactor biosynthesis. Proteins placed by automatic annotation (unreviewed entries).

Sub-pathway: CoA from (R)-pantothenate
Step 1 of 5: pantothenate kinase (EC 2.7.1.33). Genes: coaA (FIC82_016515, A0A6M5UJL9)
  (R)-pantothenate + ATP = (R)-4'-phosphopantothenate + ADP + H(+) [RHEA:16373]
Step 3 of 5: phosphopantothenoylcysteine decarboxylase (EC 4.1.1.36); phosphopantothenate--cysteine ligase (CTP) (EC 6.3.2.5). Genes: coaBC (FIC82_012200, A0A6M5UI83)
  N-[(R)-4-phosphopantothenoyl]-L-cysteine + H(+) = (R)-4'-phosphopantetheine + CO2 [RHEA:16793]
  (R)-4'-phosphopantothenate + L-cysteine + CTP = N-[(R)-4-phosphopantothenoyl]-L-cysteine + CMP + diphosphate + H(+) [RHEA:19397]
Step 4 of 5: pantetheine-phosphate adenylyltransferase (EC 2.7.7.3). Genes: coaD (FIC82_009220, A0A6M5UEB0)
  (R)-4'-phosphopantetheine + ATP + H(+) = 3'-dephospho-CoA + diphosphate [RHEA:19801]
Step 5 of 5: dephospho-CoA kinase (EC 2.7.1.24). Genes: coaE (FIC82_011275, A0A6M5UF52)
  3'-dephospho-CoA + ATP = ADP + CoA + H(+) [RHEA:18245]
